A KEGG organism pathway
Organism: Streptomyces endophytica (Prokaryotes > Bacteria > Actinomycetota > Streptomyces)
Genes are placed on KEGG's reference pathway by orthology. The organism may not use every step.

## Reaction sequence 1
1. Propanoyl-CoA => (S)-Methylmalonyl-CoA. ATP + Propanoyl-CoA + HCO3- <=> ADP + Orthophosphate + (S)-Methylmalonyl-CoA (R01859, EC 6.4.1.3). Catalysed by acetyl-CoA/propionyl-CoA/long-chain acyl-CoA carboxylase, biotin carboxylase, biotin carboxyl carrier protein: OJ254_04640; acyl-CoA carboxylase epsilon subunit: OJ254_04585.
2. (S)-Methylmalonyl-CoA <=> (R)-Methylmalonyl-CoA. (R)-Methylmalonyl-CoA <=> (S)-Methylmalonyl-CoA (R02765, EC 5.1.99.1). Catalysed by methylmalonyl-CoA/ethylmalonyl-CoA epimerase: mce (OJ254_02655).
3. (R)-Methylmalonyl-CoA <=> Succinyl-CoA (R00833, EC 5.4.99.2). Catalysed by methylmalonyl-CoA mutase: scpA (OJ254_27725); methylmalonyl-CoA mutase, N-terminal domain: OJ254_04930.

## Further reactions
- Propenoyl-CoA <=> 3-Hydroxypropionyl-CoA. 3-Hydroxypropionyl-CoA <=> Propenoyl-CoA + H2O (R03045, EC 4.2.1.17). Catalysed by enoyl-CoA hydratase: OJ254_02360; 3-hydroxyacyl-CoA dehydrogenase / enoyl-CoA hydratase / 3-hydroxybutyryl-CoA epimerase: OJ254_27565.
- 3-Oxopropanoate => Acetyl-CoA. 3-Oxopropanoate + CoA + NAD+ <=> Acetyl-CoA + CO2 + NADH + H+ (R00705, EC 1.2.1.18, 1.2.1.27). Catalysed by malonate-semialdehyde dehydrogenase (acetylating) / methylmalonate-semialdehyde dehydrogenase: OJ254_14645.
- 3-Oxopropanoate => Acetyl-CoA. 3-Oxopropanoate + CoA + NADP+ <=> Acetyl-CoA + CO2 + NADPH + H+ (R00706, EC 1.2.1.18). Catalysed by malonate-semialdehyde dehydrogenase (acetylating) / methylmalonate-semialdehyde dehydrogenase: OJ254_14645.
- Propanoyl-CoA <=> Propionyladenylate. Propionyladenylate + CoA <=> AMP + Propanoyl-CoA (R00926, EC 6.2.1.1). Catalysed by acetyl-CoA synthetase: acs (OJ254_07480).
- Propionyladenylate <=> Propanoate. ATP + Propanoate <=> Diphosphate + Propionyladenylate (R01354, EC 6.2.1.1). Catalysed by acetyl-CoA synthetase: acs.
- Propanoyl phosphate <=> Propanoyl-CoA. Propanoyl-CoA + Orthophosphate <=> Propanoyl phosphate + CoA (R00921, EC 2.3.1.8). Catalysed by phosphate acetyltransferase: pta (OJ254_02495).
- Thiamin diphosphate + 2-Oxobutanoate => 2-(alpha-Hydroxypropyl)thiamine diphosphate. 2-Oxobutanoate + Thiamin diphosphate <=> 2-(alpha-Hydroxypropyl)thiamine diphosphate + CO2 (R10996, EC 1.2.4.4). Catalysed by 2-oxoisovalerate dehydrogenase E1 component subunit alpha: pdhA (OJ254_09200), pdhA (OJ254_09275); 2-oxoisovalerate dehydrogenase E1 component subunit beta: OJ254_09280.
- 2-(alpha-Hydroxypropyl)thiamine diphosphate + Enzyme N6-(lipoyl)lysine <=> Enzyme N6-(S-propyldihydrolipoyl)lysine + Thiamin diphosphate (R10997, EC 1.2.4.4). Catalysed by 2-oxoisovalerate dehydrogenase E1 component subunit alpha: pdhA; 2-oxoisovalerate dehydrogenase E1 component subunit beta: OJ254_09280.
- Enzyme N6-(S-propyldihydrolipoyl)lysine => Enzyme N6-(dihydrolipoyl)lysine + Propanoyl-CoA. Propanoyl-CoA + Enzyme N6-(dihydrolipoyl)lysine <=> CoA + Enzyme N6-(S-propyldihydrolipoyl)lysine (R10998, EC 2.3.1.168). Catalysed by 2-oxoisovalerate dehydrogenase E2 component (dihydrolipoyl transacylase): OJ254_09210, OJ254_09285.
- Enzyme N6-(dihydrolipoyl)lysine => Enzyme N6-(lipoyl)lysine. Enzyme N6-(dihydrolipoyl)lysine + NAD+ <=> Enzyme N6-(lipoyl)lysine + NADH + H+ (R07618, EC 1.8.1.4). Catalysed by dihydrolipoyl dehydrogenase: lpdA (OJ254_17205).
- Propanoate <=> Propanoyl phosphate. ATP + Propanoate <=> ADP + Propanoyl phosphate (R01353, EC 2.7.2.1). Catalysed by acetate kinase: OJ254_02500.
- beta-Alanine <=> 3-Oxopropanoate. beta-Alanine + 2-Oxoglutarate <=> 3-Oxopropanoate + L-Glutamate (R00908, EC 2.6.1.19). Catalysed by 4-aminobutyrate aminotransferase: OJ254_28685; 4-aminobutyrate aminotransferase / (S)-3-amino-2-methylpropionate transaminase / 5-aminovalerate transaminase: gabT (OJ254_00985).
- Acetyl-CoA => Malonyl-CoA. ATP + Acetyl-CoA + HCO3- <=> ADP + Orthophosphate + Malonyl-CoA (R00742, EC 6.4.1.2). Catalysed by acetyl-CoA/propionyl-CoA/long-chain acyl-CoA carboxylase, biotin carboxylase, biotin carboxyl carrier protein: OJ254_04640.
- (S)-Methylmalonate semialdehyde => Propanoyl-CoA. (S)-Methylmalonate semialdehyde + CoA + NAD+ <=> Propanoyl-CoA + CO2 + NADH + H+ (R00935, EC 1.2.1.27). Catalysed by malonate-semialdehyde dehydrogenase (acetylating) / methylmalonate-semialdehyde dehydrogenase: OJ254_14645.
- Succinate <=> Succinyl-CoA. ATP + Succinate + CoA <=> ADP + Orthophosphate + Succinyl-CoA (R00405, EC 6.2.1.5). Catalysed by succinyl-CoA synthetase alpha subunit: sucD (OJ254_05310); succinyl-CoA synthetase beta subunit: sucC (OJ254_05315).

Name of this pathway: Propanoate metabolism - Streptomyces endophytica
KEGG pathway seng00640
Class: Metabolism > Carbohydrate metabolism
